7,8-dihydroneopterin triphosphate biosynthesis in Fusarium langsethiae

Class: Cofactor biosynthesis. Proteins placed by automatic annotation (unreviewed entries).

Sub-pathway: 7,8-dihydroneopterin triphosphate from GTP
Step 1 of 1: GTP cyclohydrolase I (EC 3.5.4.16). Genes: FLAG1_09753 (A0A0M9EQB0), FLAG1_01163 (A0A0N0DHP8)
  GTP + H2O = 7,8-dihydroneopterin 3'-triphosphate + formate + H(+) [RHEA:17473]
